Biotin biosynthesis in Thermovibrio ammonificans HB-1

Genome GCF_000185805.1 (Aquificota); 7 of 8 orthologous groups present.

- UbiE, Ubiquinone/menaquinone biosynthesis C-methylase UbiE/MenG (COG2226): THEAM_RS00475 (WP_013536854.1, 220 aa), THEAM_RS03200 (WP_049767033.1, 160 aa), THEAM_RS05280 (WP_013537805.1, 226 aa), THEAM_RS05655 (WP_013537879.1, 232 aa), THEAM_RS09415 (WP_013537362.1, 233 aa)
- BioW, Pimeloyl-CoA synthetase (COG1424; EC 6.2.1.14): THEAM_RS04195 (WP_013537584.1, 254 aa)
- BioF, 7-keto-8-aminopelargonate synthetase (COG0156; EC 2.3.1.47): THEAM_RS04990 (WP_013537745.1, 368 aa)
- BioA, Adenosylmethionine-8-amino-7-oxononanoate aminotransferase (COG0161; EC 2.6.1.62): THEAM_RS07160 (WP_013538167.1, 449 aa)
- BioD, Dethiobiotin synthetase (COG0132; EC 6.3.3.3): THEAM_RS05805 (WP_013537907.1, 205 aa)
- BioB, Biotin synthase (COG0502; EC 2.8.1.6): THEAM_RS07015 (WP_013538138.1, 310 aa)
- BirA2, Biotin-protein ligase (COG0340; EC 6.3.4.15): THEAM_RS04150 (WP_013537575.1, 227 aa)
Not found in this genome: CypX (COG2124)
